Pathway: Valine, leucine and isoleucine biosynthesis - Prochlorococcus sp. MIT 0604
KEGG pathway prc00290
Organism: Prochlorococcus sp. MIT 0604 (Prokaryotes > Bacteria > Cyanobacteriota > Prochlorococcus)
The steps and any description are KEGG's general ones. This genome's genes are matched to them by orthology.
Class: Metabolism > Amino acid metabolism

## Valine/isoleucine biosynthesis, pyruvate => valine / 2-oxobutanoate => isoleucine (module M00019, complete in this genome)
1) Pyruvate => (S)-2-Acetolactate. (S)-2-Acetolactate + CO2 <=> 2 Pyruvate (R00226, EC 2.2.1.6). Catalysed by acetolactate synthase I/II/III large subunit: EW14_0572; acetolactate synthase I/III small subunit: EW14_1387.
2) (S)-2-Acetolactate <=> 3-Hydroxy-3-methyl-2-oxobutanoic acid (R05071, EC 1.1.1.86). Catalysed by ketol-acid reductoisomerase: EW14_1617.
3) 3-Hydroxy-3-methyl-2-oxobutanoic acid <=> (R)-2,3-Dihydroxy-3-methylbutanoate. (R)-2,3-Dihydroxy-3-methylbutanoate + NADP+ <=> 3-Hydroxy-3-methyl-2-oxobutanoic acid + NADPH + H+ (R04440, EC 1.1.1.86). Catalysed by ketol-acid reductoisomerase: EW14_1617.
- Alternative to steps 2-3: (S)-2-Acetolactate => (R)-2,3-Dihydroxy-3-methylbutanoate. (R)-2,3-Dihydroxy-3-methylbutanoate + NADP+ <=> (S)-2-Acetolactate + NADPH + H+ (R04439, EC 1.1.1.86). Catalysed by ketol-acid reductoisomerase: EW14_1617.
4) (R)-2,3-Dihydroxy-3-methylbutanoate => 3-Methyl-2-oxobutanoic acid. (R)-2,3-Dihydroxy-3-methylbutanoate <=> 3-Methyl-2-oxobutanoic acid + H2O (R04441, EC 4.2.1.9). Catalysed by dihydroxy-acid dehydratase: EW14_0864.
5) 3-Methyl-2-oxobutanoic acid => L-Valine. L-Valine + 2-Oxoglutarate <=> 3-Methyl-2-oxobutanoic acid + L-Glutamate (R01214, EC 2.6.1.42). Catalysed by branched-chain amino acid aminotransferase: EW14_1014, EW14_2062.
6) New starting compound: 2-Oxobutanoate => (S)-2-Aceto-2-hydroxybutanoate. Pyruvate + 2-Oxobutanoate <=> (S)-2-Aceto-2-hydroxybutanoate + CO2 (R08648, EC 2.2.1.6). Catalysed by acetolactate synthase I/II/III large subunit: EW14_0572; acetolactate synthase I/III small subunit: EW14_1387.
7) (S)-2-Aceto-2-hydroxybutanoate <=> (R)-3-Hydroxy-3-methyl-2-oxopentanoate (R05069, EC 1.1.1.86). Catalysed by ketol-acid reductoisomerase: EW14_1617.
8) (R)-3-Hydroxy-3-methyl-2-oxopentanoate <=> (R)-2,3-Dihydroxy-3-methylpentanoate. (R)-2,3-Dihydroxy-3-methylpentanoate + NADP+ <=> (R)-3-Hydroxy-3-methyl-2-oxopentanoate + NADPH + H+ (R05068, EC 1.1.1.86). Catalysed by ketol-acid reductoisomerase: EW14_1617.
9) (R)-2,3-Dihydroxy-3-methylpentanoate => (S)-3-Methyl-2-oxopentanoic acid. (R)-2,3-Dihydroxy-3-methylpentanoate <=> (S)-3-Methyl-2-oxopentanoic acid + H2O (R05070, EC 4.2.1.9). Catalysed by dihydroxy-acid dehydratase: EW14_0864.
10) (S)-3-Methyl-2-oxopentanoic acid => L-Isoleucine. L-Isoleucine + 2-Oxoglutarate <=> (S)-3-Methyl-2-oxopentanoic acid + L-Glutamate (R02199, EC 2.6.1.42). Catalysed by branched-chain amino acid aminotransferase: EW14_1014, EW14_2062.

## Leucine biosynthesis, 2-oxoisovalerate => 2-oxoisocaproate (module M00432, complete in this genome)
1) 3-Methyl-2-oxobutanoic acid + Acetyl-CoA => alpha-Isopropylmalate. alpha-Isopropylmalate + CoA <=> Acetyl-CoA + 3-Methyl-2-oxobutanoic acid + H2O (R01213, EC 2.3.3.13). Catalysed by 2-isopropylmalate synthase: EW14_1205.
2) alpha-Isopropylmalate <=> (2R,3S)-3-Isopropylmalate. alpha-Isopropylmalate <=> 2-Isopropylmaleate + H2O (R03968, EC 4.2.1.33). Catalysed by 3-isopropylmalate/(R)-2-methylmalate dehydratase large subunit: EW14_0301; 3-isopropylmalate/(R)-2-methylmalate dehydratase small subunit: EW14_0300. Then: (2R,3S)-3-Isopropylmalate <=> 2-Isopropylmaleate + H2O (R04001, EC 4.2.1.33). Catalysed by 3-isopropylmalate/(R)-2-methylmalate dehydratase large subunit: EW14_0301; 3-isopropylmalate/(R)-2-methylmalate dehydratase small subunit: EW14_0300.
3) (2R,3S)-3-Isopropylmalate => 4-Methyl-2-oxopentanoate. (2R,3S)-3-Isopropylmalate + NAD+ <=> (2S)-2-Isopropyl-3-oxosuccinate + NADH + H+ (R04426, EC 1.1.1.85). Catalysed by 3-isopropylmalate dehydrogenase: EW14_0878. Then: 4-Methyl-2-oxopentanoate + CO2 <=> (2S)-2-Isopropyl-3-oxosuccinate (R01652). Non-enzymatic.

## Isoleucine biosynthesis, pyruvate => 2-oxobutanoate (module M00535, partly present)
1) Pyruvate => (R)-2-Methylmalate. Reaction R07399. No gene is listed for this step.
2) (R)-2-Methylmalate => 2-Methylmaleate. (R)-2-Methylmalate <=> 2-Methylmaleate + H2O (R03896, EC 4.2.1.35). Catalysed by 3-isopropylmalate/(R)-2-methylmalate dehydratase large subunit: EW14_0301; 3-isopropylmalate/(R)-2-methylmalate dehydratase small subunit: EW14_0300.
3) 2-Methylmaleate => D-erythro-3-Methylmalate. 2-Methylmaleate + H2O <=> D-erythro-3-Methylmalate (R03898, EC 4.2.1.35). Catalysed by 3-isopropylmalate/(R)-2-methylmalate dehydratase large subunit: EW14_0301; 3-isopropylmalate/(R)-2-methylmalate dehydratase small subunit: EW14_0300.
4) D-erythro-3-Methylmalate => 2-Oxobutanoate. 2-Oxobutanoate + CO2 + NADH + H+ <=> D-erythro-3-Methylmalate + NAD+ (R00994, EC 1.1.1.85). Catalysed by 3-isopropylmalate dehydrogenase: EW14_0878.

## Further reactions
- L-Threonine => 2-Oxobutanoate. L-Threonine <=> 2-Oxobutanoate + Ammonia (R00996, EC 4.3.1.19). Catalysed by threonine dehydratase: EW14_0984.
- L-Leucine <=> 4-Methyl-2-oxopentanoate. L-Leucine + 2-Oxoglutarate <=> 4-Methyl-2-oxopentanoate + L-Glutamate (R01090, EC 2.6.1.42). Catalysed by branched-chain amino acid aminotransferase: EW14_1014, EW14_2062.

## Modules complete in this genome
- Valine/isoleucine biosynthesis, pyruvate => valine / 2-oxobutanoate => isoleucine (M00019)
- Isoleucine biosynthesis, threonine => 2-oxobutanoate => isoleucine (M00570)
- Leucine biosynthesis, 2-oxoisovalerate => 2-oxoisocaproate (M00432)
